Pathway: Phosphotransferase system (PTS) - Brenneria izadpanahii
KEGG pathway biz02060
Organism: Brenneria izadpanahii (Prokaryotes > Bacteria > Enterobacteria > Brenneria)
Projected from a reference pathway through KEGG orthologs, so not all of it need apply to this organism.
Class: Environmental Information Processing > Membrane transport

The phosphoenolpyruvate (PEP)-dependent phosphotransferase system (PTS) is a major mechanism used by bacteria for uptake of carbohydrates, particularly hexoses, hexitols, and disaccharides, where the source of energy is from PEP. The PTS consists of two general components, enzyme I (EI) and histidine phosphocarrier protein (HPr), and of membrane-bound sugar specific permeases (enzymes II). Each enzyme II (EII) complex consists of one or two hydrophobic integral membrane domains (domains C and D) and two hydrophilic domains (domains A and B). EII complexes may exist as distinct proteins or as a single multidomain protein. The PTS catalyzes the uptake of carbohydrates and their conversion into their respective phosphoesters during transport. There are four successive phosphoryl transfers in the PTS. Initial autophosphorylation of EI, using PEP as a substrate, is followed by transfer of the phosphoryl group from EI to HPr. EIIA catalyzes the self-phosphoryl transfer from HPr after which the phosphoryl group is transferred to histidine or cysteine residues of EIIB. The sugar is transported through the membrane-bound EIIC and is phosphorylated by the appropriate sugar-specific EIIB.

[Interactions and regulation (reference wiring, genes placed by orthology)]
* ptsI activates ptsH/HC231_15300 [ptsH] by phosphorylation.
* ptsH/HC231_15300 [ptsH] activates the complex of crr + ptsG, HC231_16675 [nagE], the complex of HC231_04135 [malX]/HC231_06030 [malX]/HC231_11995 [malX] + crr, HC231_18730 [scrA]/HC231_21400 [scrA], bglF/HC231_04015 [bglF]/HC231_20650 [bglF], the complex of ascF + crr, crr, the complex of murP + crr, the complex of HC231_00050 [celB] + HC231_00045 [celA] + HC231_00055 [celC]/HC231_06775 [celC], HC231_00425 [mtlA], the complex of HC231_10365 [manZ]/HC231_20175 [manZ] + HC231_10370 [manY]/HC231_15485 [manY]/HC231_20170 [manY] + manX/HC231_15475 [manXa], the complex of HC231_22155 [srlE] + srlB + srlA, HC231_00145 [gatC]/HC231_15285 [gatC], the complex of ulaA + ulaC/HC231_15305 [ulaC] + ulaB and HC231_20180 [gfrA] by phosphorylation.
* The complex of crr + ptsG is linked to D-Glucose 6-phosphate (relation type not given).
* The complex of HC231_10365 [manZ]/HC231_20175 [manZ] + HC231_10370 [manY]/HC231_15485 [manY]/HC231_20170 [manY] + manX/HC231_15475 [manXa] is linked to D-Mannose 6-phosphate (relation type not given).
* HC231_16675 [nagE] is linked to N-Acetyl-D-glucosamine 6-phosphate (relation type not given).
* The complex of HC231_04135 [malX]/HC231_06030 [malX]/HC231_11995 [malX] + crr is linked to Maltose 6'-phosphate/D-Glucose 6-phosphate (relation type not given).
* HC231_20180 [gfrA] is linked to Fructoselysine 6-phosphate/Glucoselysine-6-phosphate (relation type not given).
* bglF/HC231_04015 [bglF]/HC231_20650 [bglF] is linked to Arbutin 6-phosphate/Salicin 6-phosphate (relation type not given).
* HC231_18730 [scrA]/HC231_21400 [scrA] is linked to Sucrose 6-phosphate (relation type not given).
* The complex of ascF + crr is linked to Arbutin 6-phosphate/Salicin 6-phosphate/6-Phospho-beta-D-glucosyl-(1,4)-D-glucose (relation type not given).
* The complex of murP + crr is linked to N-Acetylmuramic acid 6-phosphate (relation type not given).
* crr is linked to alpha,alpha'-Trehalose 6-phosphate (relation type not given).
* HC231_00145 [gatC]/HC231_15285 [gatC] is linked to Galactitol 1-phosphate (relation type not given).
* The complex of HC231_22155 [srlE] + srlB + srlA is linked to Sorbitol 6-phosphate (relation type not given).
* HC231_00425 [mtlA] is linked to D-Mannitol 1-phosphate (relation type not given).
* The complex of ulaA + ulaC/HC231_15305 [ulaC] + ulaB is linked to L-Ascorbate 6-phosphate (relation type not given).
* The complex of HC231_00050 [celB] + HC231_00045 [celA] + HC231_00055 [celC]/HC231_06775 [celC] is linked to N,N'-Diacetylchitobiose 6'-phosphate/6-Phospho-beta-D-glucosyl-(1,4)-D-glucose (relation type not given).
* ptsI activates fruB/ptsH/HC231_15300 [ptsH] by phosphorylation.
* fruB/ptsH/HC231_15300 [ptsH] activates fruA by phosphorylation.
* D-Glucose is linked to the complex of crr + ptsG (relation type not given).
* D-Mannose is linked to the complex of HC231_10365 [manZ]/HC231_20175 [manZ] + HC231_10370 [manY]/HC231_15485 [manY]/HC231_20170 [manY] + manX/HC231_15475 [manXa] (relation type not given).
* fruK is linked to beta-D-Fructose 1,6-bisphosphate (relation type not given).
* N-Acetyl-D-glucosamine is linked to HC231_16675 [nagE] (relation type not given).
* Maltose/D-Glucose is linked to the complex of HC231_04135 [malX]/HC231_06030 [malX]/HC231_11995 [malX] + crr (relation type not given).
* Fructoselysine/Glucoselysine is linked to HC231_20180 [gfrA] (relation type not given).
* ptsP activates npr by phosphorylation.
* npr activates ptsN by phosphorylation.
* Sucrose is linked to HC231_18730 [scrA]/HC231_21400 [scrA] (relation type not given).
* Arbutin/Salicin is linked to bglF/HC231_04015 [bglF]/HC231_20650 [bglF] (relation type not given).
* Arbutin/Salicin/Cellobiose is linked to the complex of ascF + crr (relation type not given).
* Nitrogen is linked to ptsN (relation type not given).
* alpha,alpha-Trehalose is linked to crr (relation type not given).
* N-Acetylmuramate is linked to the complex of murP + crr (relation type not given).
* D-Sorbitol is linked to the complex of HC231_22155 [srlE] + srlB + srlA (relation type not given).
* Galactitol is linked to HC231_00145 [gatC]/HC231_15285 [gatC] (relation type not given).
* Mannitol is linked to HC231_00425 [mtlA] (relation type not given).
* Ascorbate is linked to the complex of ulaA + ulaC/HC231_15305 [ulaC] + ulaB (relation type not given).
* Cellobiose/Chitobiose is linked to the complex of HC231_00050 [celB] + HC231_00045 [celA] + HC231_00055 [celC]/HC231_06775 [celC] (relation type not given).

[Genes]
* HC231_00045: PTS sugar transporter subunit IIB [K02760; EC 2.7.1.196, 2.7.1.205]
* HC231_00050: PTS sugar transporter subunit IIC [K02761]
* HC231_00055: PTS lactose/cellobiose transporter subunit IIA [K02759; EC 2.7.1.196, 2.7.1.205]
* HC231_00145: PTS galactitol transporter subunit IIC [K02775]
* HC231_00425: PTS mannitol transporter subunit IICBA [K02800; EC 2.7.1.197]
* ulaC (HC231_01740): PTS ascorbate transporter subunit IIA [K02821; EC 2.7.1.194]
* ulaB (HC231_01745): PTS ascorbate transporter subunit IIB [K02822; EC 2.7.1.194]
* ulaA (HC231_01750): PTS ascorbate transporter subunit IIC [K03475]
* ascF (HC231_02795): PTS cellobiose/arbutin/salicin transporter subunit IIBC [K02753; EC 2.7.1.-]
* HC231_04015: PTS transporter subunit EIIC [K02757; EC 2.7.1.-]
* HC231_04135: PTS transporter subunit EIIC [K02791; EC 2.7.1.199, 2.7.1.208]
* HC231_06030: PTS transporter subunit EIIC [K02791; EC 2.7.1.199, 2.7.1.208]
* HC231_06775: PTS lactose/cellobiose transporter subunit IIA [K02759; EC 2.7.1.196, 2.7.1.205]
* fruB (HC231_08860): fused PTS fructose transporter subunit IIA/HPr protein [K11183; EC 2.7.1.202]
* fruK (HC231_08865): 1-phosphofructokinase [K00882; EC 2.7.1.56]
* fruA (HC231_08870): PTS fructose transporter subunit IIBC [K02770; EC 2.7.1.202]
* HC231_10365: PTS mannose transporter subunit IID [K02796]
* HC231_10370: PTS mannose/fructose/sorbose transporter subunit IIC [K02795]
* manX (HC231_10375): PTS mannose transporter subunit IIAB [K02794; EC 2.7.1.191]
* HC231_11995: PTS transporter subunit EIIC [K02791; EC 2.7.1.199, 2.7.1.208]
* bglF (HC231_13170): PTS beta-glucoside transporter subunit IIABC [K02757; EC 2.7.1.-]
* HC231_13275: PTS transporter subunit EIIC [K02750; EC 2.7.1.208, 2.7.1.-]
* ptsG (HC231_13470): PTS glucose transporter subunit IIBC [K02779; EC 2.7.1.199]
* HC231_15285: hypothetical protein [K02775]
* HC231_15300: HPr family phosphocarrier protein [K02784]
* HC231_15305: PTS transporter subunit EIIA [K02821; EC 2.7.1.194]
* HC231_15475: PTS fructose transporter subunit IIA [K02793; EC 2.7.1.191]
* HC231_15485: PTS sugar transporter subunit IIC [K02795]
* murP (HC231_15685): PTS N-acetylmuramic acid transporter subunit IIBC [K11192; EC 2.7.1.192]
* HC231_16675: PTS transporter subunit EIIC [K02804; EC 2.7.1.193]
* ptsP (HC231_18090): phosphoenolpyruvate--protein phosphotransferase [K08484; EC 2.7.3.9]
* HC231_18730: PTS transporter subunit EIIC [K02810; EC 2.7.1.211]
* ptsH (HC231_19000): phosphocarrier protein Hpr [K02784]
* ptsI (HC231_19005): phosphoenolpyruvate-protein phosphotransferase PtsI [K08483; EC 2.7.3.9]
* crr (HC231_19010): PTS glucose transporter subunit IIA [K02777; EC 2.7.1.-]
* HC231_20170: PTS sugar transporter subunit IIC [K02795]
* HC231_20175: PTS system mannose/fructose/sorbose family transporter subunit IID [K02796]
* HC231_20180: PTS N-acetylglucosamine transporter subunit IIBC [K19506; EC 2.7.1.-]
* HC231_20650: PTS transporter subunit EIIC [K02757; EC 2.7.1.-]
* HC231_21400: PTS sucrose transporter subunit IIBC [K02810; EC 2.7.1.211]
* ptsN (HC231_21990): PTS IIA-like nitrogen regulatory protein PtsN [K02806; EC 2.7.1.-]
* npr (HC231_22000): PTS phosphocarrier protein NPr [K08485]
* srlA (HC231_22150): PTS glucitol/sorbitol transporter subunit IIC [K02783]
* HC231_22155: PTS glucitol/sorbitol transporter subunit IIB [K02782; EC 2.7.1.198]
* srlB (HC231_22160): PTS glucitol/sorbitol transporter subunit IIA [K02781; EC 2.7.1.198]

[Compounds on the reference map, across all species]
Pyruvate; D-Glucose; Ascorbate; Phosphoenolpyruvate; Sucrose; D-Glucose 6-phosphate; D-Fructose; D-Galactose; N-Acetyl-D-glucosamine; D-Mannose; Cellobiose; Maltose; Lactose; D-Mannose 6-phosphate; D-Glucosamine; D-Glucosamine 6-phosphate; D-Fructose 1,6-bisphosphate; N-Acetyl-D-glucosamine 6-phosphate; Mannitol; D-Mannitol 1-phosphate; alpha,alpha'-Trehalose 6-phosphate; Nitrogen; D-Sorbitol; alpha,alpha-Trehalose; D-Fructose 1-phosphate; Sorbitol 6-phosphate; D-Galactose 6-phosphate; N-Acetyl-D-galactosamine; Salicin; Sorbose; Chitobiose; Galactitol; D-Glucoside; D-Galactosamine; N-Acetylmuramate; Sorbose 1-phosphate; Maltose 6'-phosphate; 2-Amino-2-deoxy-D-gluconate; 6-Phospho-beta-D-glucosyl-(1,4)-D-glucose; Lactose 6'-phosphate; Arbutin; Arbutin 6-phosphate; Salicin 6-phosphate; Galactitol 1-phosphate; N-Acetyl-D-galactosamine 6-phosphate; D-Galactosamine 6-phosphate; 2-O-(alpha-D-Mannosyl)-D-glycerate; L-Ascorbate 6-phosphate; Fructoselysine; Fructoselysine 6-phosphate; Sucrose 6-phosphate; N-Acetylmuramic acid 6-phosphate; 2-O-(6-Phospho-alpha-mannosyl)-D-glycerate; D-Glucosaminate-6-phosphate; Glucoselysine; Glucoselysine-6-phosphate; N,N'-Diacetylchitobiose 6'-phosphate

[Related pathways]
* Fructose and mannose metabolism
